One subsystem of 70346.7 (emmamglass/ProbioticsAndWomensHealth), a genome-scale metabolic model of Acinetobacter variabilis: 9 reactions and 14 genes.
The model file names no subsystems; reactions are grouped by the subsystem or pathway that their identifiers have in BiGG, VMH, KEGG or MetaCyc, so a group may be only a fragment of its pathway.
Gene identifiers with a prefix, such as dia:Dtpsy_1592, appear to be sequence matches in KEGG and can belong to other species.

- cis-1,3-Dichloropropene + H2O <-> H+ + Cl- + cis-3-Chloro-2-propene-1-ol in the cytosol. cis-1,3-Dichloropropene chlorohydrolase (EC 3.8.1.5), encoded by dia:Dtpsy_1592.
- Dutch liquid + H2O <-> 2-Chloroethanol + H+ + Cl- in the cytosol. 1,2-Dichloroethane halidohydrolase (EC 3.8.1.5), encoded by dia:Dtpsy_1592.
- trans-1,3-Dichloropropene + H2O <-> trans-3-Chloro-2-propene-1-ol + H+ + Cl- in the cytosol. trans-1,3-Dichloropropene chlorohydrolase (EC 3.8.1.5), encoded by dia:Dtpsy_1592.
- 2-Chloroethanol + Pyrroloquinoline-quinone -> 2-Chloroethanal + PQQH2 in the cytosol. 2-Chloroethanol:Cytochrome C Oxidoreductase (EC 1.1.2.8), encoded by mars:A8C75_10220.
- 2-Chloroethanal + H2O + NAD <-> Chloroacetic acid + NADH + 2 H+ in the cytosol. Chloroacetaldehyde:NAD+ oxidoreductase (EC 1.2.1.-, 1.2.1.3), encoded by sld:T261_0279 or lsp:Bsph_0114 or alw:FOB21_03025 or bxe:Bxe_A0172.
- cis-3-Chloro-2-propene-1-ol + NAD <-> NADH + H+ + cis-3-Chloroallyl aldehyde in the cytosol. cis-3-Chloro-2-propene-1-ol:NAD+ oxidoreductase (EC 1.1.1.1), encoded by hya:HY04AAS1_1631 or alw:FOB21_02100 or ajo:RZ95_04040 or ajo:RZ95_07805 or scl:sce0475 or std:SPPN_10495.
- cis-3-Chloroallyl aldehyde + H2O -> cis-3-Chloroacrylic acid + 3 H+ in the cytosol. rxn06890 (EC 1.2.1.3), encoded by sld:T261_0279 or lsp:Bsph_0114 or alw:FOB21_03025 or bxe:Bxe_A0172.
- Ethyne + H2O + ATP + H+ + Reducedferredoxin <-> Ethylene + ADP + Phosphate + Oxidizedferredoxin in the cytosol. Reduced Ferredoxin:Acetylene Oxidoreductase (Atp-Hydrolysing) (EC 1.18.6.1), encoded by dsy:DSY0362.
- H2O + NAD + Formaldehyde <-> NADH + Formate + 2 H+ in the cytosol. Formaldehyde dehydrogenase (EC 1.2.1.46), encoded by masw:AM586_14810.

Genes: sld:T261_0279, lsp:Bsph_0114, alw:FOB21_03025, bxe:Bxe_A0172, mars:A8C75_10220, hya:HY04AAS1_1631, alw:FOB21_02100, ajo:RZ95_04040, ajo:RZ95_07805, scl:sce0475, std:SPPN_10495, dia:Dtpsy_1592, dsy:DSY0362, masw:AM586_14810

Subsystem: Chloroalkane and chloroalkene degradation